One subsystem of Gut microbiome atlas model msp_0152, a genome-scale metabolic model of [Ruminococcus] faecis (metagenomic species pangenome msp_0152): 26 reactions.
The model file names no subsystems; reactions are grouped by the subsystem or pathway that their identifiers have in BiGG, VMH, KEGG or MetaCyc, so a group may be only a fragment of its pathway.

reaction | equation | compartment | EC | gene rule | PMID
UTP:alpha-D-glucose-1-phosphate uridylyltransferase | UTP + Glucose-1-phosphate ⇌ PPi + UDP-glucose | cytosol | 2.7.7.9 | - | -
UDPglucose:NAD+ oxidoreductase | H2O + 2 NAD + UDP-glucose → 2 NADH + 3 H+ + UDPglucuronate | cytosol | 1.1.1.22 | - | -
D-xylose:NADP+ 1-oxidoreductase | NADP + Xylose ⇌ NADPH + H+ + D-Xylonolactone | cytosol | 1.1.1.179 | - | -
Xylitol:NADP+ oxidoreductase | NADPH + H+ + Xylose → NADP + Xylitol | cytosol | 1.1.1.21 | - | -
D-Ribitol-5-phosphate:NADP+ 2-oxidoreductase | NADP + Ribitol 5-phosphate ⇌ NADPH + H+ + D-Ribulose5-phosphate | cytosol | 1.1.1.137 | - | -
ATP:D-ribulose 5-phosphotransferase | ATP + D-Ribulose → ADP + D-Ribulose5-phosphate | cytosol | 2.7.1.16, 2.7.1.47 | - | -
D-Altronate hydro-lyase | D-Altronate → H2O + 2-keto-3-deoxygluconate | cytosol | 4.2.1.7 | - | -
2-Dehydro-3-deoxy-D-gluconate:NAD+ 5-oxidoreductase | NADH + H+ + 2,5-Diketo-3-deoxy-D-gluconate → NAD + 2-keto-3-deoxygluconate | cytosol | 1.1.1.125, 1.1.1.127 | - | -
ATP:D-xylulose 5-phosphotransferase | ATP + D-Lyxulose → ADP + D-Xylulose5-phosphate | cytosol | 2.7.1.17 | - | -
L-ribulose-5-phosphate 4-epimerase | L-ribulose-5-phosphate ⇌ D-Xylulose5-phosphate | cytosol | 5.1.3.4 | - | -
L-Arabitol:NAD+ 1-oxidoreductase | NADH + H+ + L-Arabinose → NAD + L-Lyxitol | cytosol | 1.1.1.21 | - | -
L-Arabitol:NADP+ 1-oxidoreductase | NADPH + H+ + L-Arabinose → NADP + L-Lyxitol | cytosol | 1.1.1.21 | - | -
L-Arabinose ketol-isomerase | L-Arabinose ⇌ L-Ribulose | cytosol | 5.3.1.4 | - | -
ATP:L-ribulose 5-phosphotransferase | ATP + L-Ribulose → ADP + L-ribulose-5-phosphate | cytosol | 2.7.1.16 | - | -
L-ribulose-5-phosphate 3-epimerase | L-ribulose-5-phosphate ⇌ L-Xylulose 5-phosphate | cytosol | 5.1.3.22, 5.-.-.- | - | -
Xylitol:NAD+ 2-oxidoreductase (D-xylulose-forming) | NADH + H+ + D-Lyxulose → NAD + Xylitol | cytosol | 1.1.1.9 | - | -
ATP:L-xylulose 5-phosphotransferase | ATP + L-Lyxulose → ADP + L-Xylulose 5-phosphate | cytosol | 2.7.1.53 | - | -
ATP:L-rhamnulose 1-phosphotransferase | ATP + L-Lyxulose ⇌ ADP + L-Xylulose 1-phosphate | cytosol | 2.7.1.5 | - | -
L-Xylulose 1-phosphate lactaldehyde-lyase | L-Xylulose 1-phosphate → Glycerone-phosphate + Glycolaldehyde | cytosol | 4.1.2.19 | - | -
D-Galacturonate ketol-isomerase | D-Galacturonate ⇌ D-Tagaturonate | cytosol | 5.3.1.12 | - | -
D-Altronate:NAD+ 3-oxidoreductase | NAD + D-Altronate ⇌ NADH + H+ + D-Tagaturonate | cytosol | 1.1.1.58 | - | -
CTP:D-ribitol-5-phosphate cytidylyltransferase | CTP + Ribitol 5-phosphate ⇌ PPi + CDP-ribitol | cytosol | 2.7.7.40 | - | -
D-mannonate hydro-lyase | D-Mannonate → H2O + 2-keto-3-deoxygluconate | cytosol | 4.2.1.8 | - | -
ATP:3-dehydro-L-gulonate 6-phosphotransferase | ATP + 3-Dehydro-L-gulonate → ADP + 3-keto-L-gulonate-6-phosphate | cytosol | 2.7.1.53 | - | -
beta-D-Glucuronoside glucuronosohydrolase | H2O + Glucuronide → Alcohol + Glucuronate | cytosol | 3.2.1.31 | - | -
D-Glucuronate ketol-isomerase | Glucuronate ⇌ D-Fructuronate | cytosol | 5.3.1.12 | - | -

Subsystem: Pentose and glucuronate interconversions